A KEGG organism pathway
Organism: Pseudoalteromonas phenolica (Prokaryotes > Bacteria > other Gammaproteobacteria > Pseudoalteromonas)
Derived from the reference map by orthology, which does not show that the pathway is active here.

[Reactions]
* Lactosylceramide => Glucosylceramide. Lactosylceramide + H2O <=> Glucosylceramide + D-Galactose (R03355, EC 3.2.1.23). Catalysed by beta-galactosidase: PP2015_702.
* Gangliotriaosylceramide-II3 sulfate => Lactosylceramide sulfate. Gangliotriaosylceramide-II3 sulfate + H2O <=> Lactosylceramide sulfate + N-Acetyl-D-galactosamine (R12963, EC 3.2.1.52). Catalysed by hexosaminidase: PP2015_371.
* Globoside => alpha-D-Galactosyl-(1->4)-beta-D-galactosyl-(1->4)-beta-D-glucosyl-(1<->1)-ceramide. alpha-D-Galactosyl-(1->4)-beta-D-galactosyl-(1->4)-beta-D-glucosyl-(1<->1)-ceramide + N-Acetyl-D-galactosamine <=> Globoside + H2O (R04184, EC 3.2.1.52). Catalysed by hexosaminidase: PP2015_371.
* N-Acetyl-D-galactosaminyl-(N-acetylneuraminyl)-D-galactosyl-D-glucosylceramide => GM3. N-Acetyl-D-galactosaminyl-(N-acetylneuraminyl)-D-galactosyl-D-glucosylceramide + H2O <=> GM3 + N-Acetyl-D-galactosamine (R04586, EC 3.2.1.52). Catalysed by hexosaminidase: PP2015_371.
* GA2 => Lactosylceramide. GA2 + H2O <=> Lactosylceramide + N-Acetyl-D-galactosamine (R03492, EC 3.2.1.52). Catalysed by hexosaminidase: PP2015_371.

This pathway is Sphingolipid metabolism - Pseudoalteromonas phenolica.
KEGG pathway pphe00600
Class: Metabolism > Lipid metabolism
